Phosphonate and phosphinate metabolism - Mycolicibacterium sp. HK-90
KEGG pathway myh00440
Organism: Mycolicibacterium sp. HK-90 (Prokaryotes > Bacteria > Actinomycetota > Mycolicibacterium)
The steps and any description are KEGG's general ones. This genome's genes are matched to them by orthology.
Class: Metabolism > Metabolism of other amino acids

Natural products containing carbon-phosphorous bonds, so-called C-P compounds, are derivatives of phosphonate and phosphinate with substitution of alkyl group for hydrogen of phosphorus-hydrogen bonds. C-P compounds have been found in many organisms, but only protists and bacteria, mostly Actinobacteria, have biosynthetic capacity. A common reaction in the biosynthetic pathway is C-P bond forming reaction from phosphoenolpyruvate (PEP) to phosphonopyruvate (PnPy) catalyzed by PEP phosphomutase. 2-Aminoethylphosphonate (AEP) is the most abundant C-P compound in the natural world. AEP derivatives include phosphonoprotein, phosphonoglycan, and phosphonolipid. Other known C-P compounds are bioactive substances used in medicine (antibiotics) and agriculture (herbicide) such as fosfomycin, FR-33289, rhizocticin, and bialaphos.

## Reactions
  N-Monomethyl-2-aminoethylphosphonate => Phosphonoacetaldehyde. N-Monomethyl-2-aminoethylphosphonate + Oxygen + H2O <=> Phosphonoacetaldehyde + Methylamine + Hydrogen peroxide (R13384, EC 1.5.3.27). Catalysed by 2-(methylaminoethyl)phosphonate oxidase: QU592_29305.
  2-Aminoethylphosphonate => Phosphonoacetaldehyde. 2-Aminoethylphosphonate + Oxygen + H2O <=> Phosphonoacetaldehyde + Ammonia + Hydrogen peroxide (R13389, EC 1.5.3.27). Catalysed by 2-(methylaminoethyl)phosphonate oxidase: QU592_29305.
